Vitamin B6 metabolism in Candidatus Dorea massiliensis AP6
Subsystem of AGORA2 Candidatus Dorea massiliensis AP6, a genome-scale metabolic model of Candidatus Dorea massiliensis AP6, version 2.01. It holds 5 reactions and 4 genes.

1. Erythrose 4-phosphate dehydrogenase (E4PD), EC 1.2.1.72
   D-Erythrose 4-phosphate + Water + Nicotinamide adenine dinucleotide <=> 4-Phospho-D-erythronate + 2 proton + Nicotinamide adenine dinucleotide - reduced  (cytosol)
   Genes: BN347_RS08285 or BN347_RS00685

2. Pyridoxine biosynthesis glutamine amidotransferase (PLPS), EC 2.4.2.-
   Glyceraldehyde 3-phosphate + L-glutamine + D-ribulose 5-phosphate(2-) => L-glutamate + 3 Water + proton + hydrogenphosphate + Pyridoxal 5-phosphate  (cytosol)
   Genes: BN347_RS06790

3. Pyridoxamine Kinase (PYDAMK), EC 2.7.1.35
   ATP + Pyridoxamine => ADP + proton + Pyridoxamine 5-phosphate  (cytosol)
   Genes: BN347_RS00350

4. Pyridoxal Kinase (PYDXK), EC 2.7.1.35
   ATP + Pyridoxal => ADP + proton + Pyridoxal 5-phosphate  (cytosol)
   Genes: BN347_RS00350

5. Pyridoxine Kinase (PYDXNK), EC 2.7.1.35
   ATP + Pyridoxine => ADP + proton + Pyridoxine 5-phosphate  (cytosol)
   Genes: BN347_RS00350